MapMan bin: Protein homeostasis > proteolysis > cysteine-type peptidase activities > C50-class protease separase (AESP)
Species: Amborella trichopoda
Database: MapMan bin assignment (PLAZA 5.0)
Identifier: 19.4.1.6
Parent bin: Protein homeostasis > proteolysis > cysteine-type peptidase activities

Genes assigned to this bin (2):
- ATR0661G182
- ATR0661G443
